Organism: Prasinoderma coloniale
Source: MapMan bin assignment (PLAZA 5.0)

Genes assigned to this bin (1):
- PRCOL_00002035

MapMan bin: RNA biosynthesis > RNA polymerase II-dependent transcription > RNA polymerase-II assembly and nuclear import > nuclear import factor (GPN3)
Identifier: 15.3.1.5
Parent bin: RNA biosynthesis > RNA polymerase II-dependent transcription > RNA polymerase-II assembly and nuclear import
